Glutathione biosynthesis in Coprinopsis cinerea okayama7#130

Class: Sulfur metabolism. Proteins placed by automatic annotation (unreviewed entries).

Sub-pathway: glutathione from L-cysteine and L-glutamate
Step 1 of 2: glutamate--cysteine ligase (EC 6.3.2.2). Genes: CC1G_01941 (A8N614)
  L-cysteine + L-glutamate + ATP = gamma-L-glutamyl-L-cysteine + ADP + phosphate + H(+) [RHEA:13285]
Step 2 of 2: glutathione synthase (EC 6.3.2.3). Genes: CC1G_04993 (A8NSF5)
  gamma-L-glutamyl-L-cysteine + glycine + ATP = glutathione + ADP + phosphate + H(+) [RHEA:13557]
